Organism: Spirodela polyrhiza
Source: MapMan bin assignment (PLAZA 5.0)

Genes assigned to this bin (2):
- Spipo0G0041800
- Spipo1G0015600

MapMan bin: RNA biosynthesis > RNA polymerase II-dependent transcription > transcription termination > R-loop removal > ribonuclease (RNH1)
Identifier: 15.3.6.2.2
Parent bin: RNA biosynthesis > RNA polymerase II-dependent transcription > transcription termination > R-loop removal
